L-homocysteine biosynthesis in Heliophilum fasciatum

Class: Amino-acid biosynthesis. Proteins placed by automatic annotation (unreviewed entries).

Sub-pathway: L-homocysteine from S-adenosyl-L-homocysteine
Step 1 of 1: adenosylhomocysteinase (EC 3.13.2.1). Genes: ahcY (EDD73_12442, A0A4R2RHH0)
  S-adenosyl-L-homocysteine + H2O = L-homocysteine + adenosine [RHEA:21708]
